# Fructose and mannose metabolism - Ferriphaselus amnicola
KEGG pathway fam00051
Organism: Ferriphaselus amnicola (Prokaryotes > Bacteria > Betaproteobacteria > Ferriphaselus)
Projected from a reference pathway through KEGG orthologs, so not all of it need apply to this organism.
Only part of this genome's gene assignments is listed here.
Class: Metabolism > Carbohydrate metabolism

Reactions
- D-Mannose 6-phosphate <=> D-Mannose 1-phosphate (R01818, EC 5.4.2.8). Catalysed by phosphomannomutase / phosphoglucomutase: OYT1_ch1530.
- D-Fructose 1,6-bisphosphate => D-Fructose 6-phosphate. D-Fructose 1,6-bisphosphate + H2O <=> D-Fructose 6-phosphate + Orthophosphate (R00762, EC 3.1.3.11). Catalysed by fructose-1,6-bisphosphatase I: OYT1_ch0050.
- D-Fructose 1,6-bisphosphate <=> D-Glyceraldehyde 3-phosphate. D-Fructose 1,6-bisphosphate <=> Glycerone phosphate + D-Glyceraldehyde 3-phosphate (R01068, EC 4.1.2.13). Catalysed by fructose-bisphosphate aldolase, class II: OYT1_ch2613.
- D-Glyceraldehyde 3-phosphate <=> Glycerone phosphate (R01015, EC 5.3.1.1). Catalysed by triosephosphate isomerase (TIM): OYT1_ch1853.
- D-Fructose 1-phosphate <=> Glycerone phosphate + D-Glyceraldehyde (R02568, EC 4.1.2.13). Catalysed by fructose-bisphosphate aldolase, class II: OYT1_ch2613.
- D-Mannose => D-Mannose 6-phosphate. Protein N(pi)-phospho-L-histidine + D-Mannose <=> Protein histidine + D-Mannose 6-phosphate (R02630, EC 2.7.1.191). Catalysed by mannose PTS system EIIA component: OYT1_ch0027.

Modules complete in this genome
- GDP-Man biosynthesis, Fru-6P => GDP-Man (M01000)
